A KEGG organism pathway
Organism: Oryx dammah (scimitar-horned oryx) (Eukaryotes > Animals > Mammals > Artiodactyla)
Genes are placed on KEGG's reference pathway by orthology. The organism may not use every step.

Reactions
* L-Selenocysteine => L-Alanine + Hydrogen selenide. L-Selenocysteine + Reduced acceptor <=> Hydrogen selenide + L-Alanine + Acceptor (R03599, EC 4.4.1.16). Catalysed by selenocysteine lyase: SCLY (120856503).
* Hydrogen selenide => Selenophosphoric acid. ATP + Hydrogen selenide + H2O <=> AMP + Selenophosphoric acid + Orthophosphate (R03595, EC 2.7.9.3). Catalysed by selenide, water dikinase: SEPHS1 (120869296), SEPHS2 (120876899).
* O-Phosphoseryl-tRNA(Sec) + Selenophosphoric acid => L-Selenocysteinyl-tRNA(Sec). O-Phosphoseryl-tRNA(Sec) + Selenophosphoric acid + H2O <=> L-Selenocysteinyl-tRNA(Sec) + 2 Orthophosphate (R08224, EC 2.9.1.2). Catalysed by O-phospho-L-seryl-tRNASec:L-selenocysteinyl-tRNA synthase: SEPSECS (120861992).
* Dimethyl selenide <=> Trimethylselenonium. S-Adenosyl-L-methionine + Dimethyl selenide <=> S-Adenosyl-L-homocysteine + Trimethylselenonium (R09370, EC 2.1.1.96). Catalysed by methyltransferase: INMT (120877395).
* Selenate => Adenylyl selenate. ATP + Selenate <=> Diphosphate + Adenylyl selenate (R04929, EC 2.7.7.4). Catalysed by 3'-phosphoadenosine 5'-phosphosulfate synthase: PAPSS1 (120861747), PAPSS2 (120873782).
* Se-Methyl-L-selenocysteine => Methaneselenol. Se-Methyl-L-selenocysteine + H2O <=> Pyruvate + Ammonia + Methaneselenol (R09366, EC 4.4.1.1, 4.4.1.13). Catalysed by kynurenine---oxoglutarate transaminase / cysteine-S-conjugate beta-lyase / glutamine---phenylpyruvate transaminase: KYAT1 (120852065), KYAT3 (120856897); cystathionine gamma-lyase: CTH (120857004).
* Se-Methyl-L-selenocysteine => Methylselenopyruvate. Se-Methyl-L-selenocysteine + 4-Methylthio-2-oxobutanoic acid <=> Methylselenopyruvate + L-Methionine (R09373, EC 2.6.1.-). Catalysed by kynurenine---oxoglutarate transaminase / cysteine-S-conjugate beta-lyase / glutamine---phenylpyruvate transaminase: KYAT1, KYAT3.
* L-Selenocystathionine => Selenohomocysteine. L-Selenocystathionine + H2O <=> Selenohomocysteine + Ammonia + Pyruvate (R04941, EC 4.4.1.13). Catalysed by kynurenine---oxoglutarate transaminase / cysteine-S-conjugate beta-lyase / glutamine---phenylpyruvate transaminase: KYAT1, KYAT3.
* L-Selenomethionine => Methaneselenol. L-Selenomethionine + H2O <=> Methaneselenol + Ammonia + 2-Oxobutanoate (R04770, EC 4.4.1.1). Catalysed by cystathionine gamma-lyase: CTH.
* L-Selenomethionine => Selenomethionyl-tRNA(Met). ATP + L-Selenomethionine + tRNA(Met) <=> AMP + Diphosphate + Selenomethionyl-tRNA(Met) (R04773, EC 6.1.1.10). Catalysed by methionyl-tRNA synthetase: MARS2 (120854658), MARS1 (120857491).
* Selenite => Hydrogen selenide. Hydrogen selenide + 3 NADP+ + 3 H2O <=> Selenite + 3 NADPH + 5 H+ (R03596, EC 1.8.1.9). Catalysed by thioredoxin reductase (NADPH): TXNRD1 (120858641), TXNRD3 (120868043), TXNRD2 (120871362).
* L-Seryl-tRNA(Sec) => O-Phosphoseryl-tRNA(Sec). L-Seryl-tRNA(Sec) + ATP <=> O-Phosphoseryl-tRNA(Sec) + ADP (R08223, EC 2.7.1.164). Catalysed by O-phosphoseryl-tRNA(Sec) kinase: PSTK (120873890).
* Methylselenic acid => Methaneselenol. 2 NADPH + 2 H+ + Methylselenic acid <=> 2 NADP+ + 2 H2O + Methaneselenol (R09372, EC 1.8.1.9). Catalysed by thioredoxin reductase (NADPH): TXNRD1, TXNRD3, TXNRD2.

The pathway described above: Selenocompound metabolism - Oryx dammah (scimitar-horned oryx)
KEGG pathway oda00450
Class: Metabolism > Metabolism of other amino acids
